UDP-N-acetyl-alpha-D-glucosamine biosynthesis in Archaeoglobus sulfaticallidus PM70-1

Class: Nucleotide-sugar biosynthesis. Proteins placed by automatic annotation (unreviewed entries).

Sub-pathway: UDP-N-acetyl-alpha-D-glucosamine from N-acetyl-alpha-D-glucosamine 1-phosphate
Step 1 of 1: UDP-N-acetylglucosamine diphosphorylase (EC 2.7.7.23); glucosamine-1-phosphate N-acetyltransferase (EC 2.3.1.157). Genes: Asulf_01979 (N0BNP1)
  N-acetyl-alpha-D-glucosamine 1-phosphate + UTP + H(+) = UDP-N-acetyl-alpha-D-glucosamine + diphosphate [RHEA:13509]
  alpha-D-glucosamine 1-phosphate + acetyl-CoA = N-acetyl-alpha-D-glucosamine 1-phosphate + CoA + H(+) [RHEA:13725]

Not placed at a step:
Other members. Genes: Asulf_01978 (N0BE95)
